A KEGG organism pathway
Organism: Jatrophihabitans cynanchi (Prokaryotes > Bacteria > Actinomycetota > Jatrophihabitans)
Genes are placed on KEGG's reference pathway by orthology. The organism may not use every step.
Only part of this genome's gene assignments is listed here.

[Reaction sequence 1]
1) L-Methionine => S-Adenosyl-L-methionine. Orthophosphate + Diphosphate + S-Adenosyl-L-methionine <=> ATP + L-Methionine + H2O (R00177, EC 2.5.1.6). Catalysed by S-adenosylmethionine synthetase: metK (M6B22_20745).
2) S-Adenosyl-L-methionine => S-Adenosyl-L-homocysteine. S-Adenosyl-L-methionine + DNA cytosine <=> S-Adenosyl-L-homocysteine + 5-Methylcytosine in DNA (R04858, EC 2.1.1.37). Catalysed by DNA (cytosine-5)-methyltransferase 1: M6B22_07165.
3) S-Adenosyl-L-homocysteine => L-Homocysteine. S-Adenosyl-L-homocysteine + H2O <=> Adenosine + L-Homocysteine (R00192, EC 3.13.2.1). Catalysed by adenosylhomocysteinase: ahcY (M6B22_16420).
4) L-Serine + L-Homocysteine => L-Cystathionine. L-Serine + L-Homocysteine <=> L-Cystathionine + H2O (R01290, EC 4.2.1.22). Catalysed by cystathionine beta-synthase: M6B22_15585.

[Reaction sequence 2 (genes listed for only part of it)]
1) Tetrahydrofolate <=> 5,10-Methylenetetrahydrofolate. 5,10-Methylenetetrahydrofolate + Glycine + H2O <=> Tetrahydrofolate + L-Serine (R00945, EC 2.1.2.1). Catalysed by glycine hydroxymethyltransferase: M6B22_07620.
2) 5,10-Methylenetetrahydrofolate <=> 5,10-Methenyltetrahydrofolate. 5,10-Methylenetetrahydrofolate + NADP+ <=> 5,10-Methenyltetrahydrofolate + NADPH (R01220, EC 1.5.1.5). Catalysed by methylenetetrahydrofolate dehydrogenase (NADP+) / methenyltetrahydrofolate cyclohydrolase: M6B22_08315.
3) 5,10-Methenyltetrahydrofolate <=> 10-Formyltetrahydrofolate. 5,10-Methenyltetrahydrofolate + H2O <=> 10-Formyltetrahydrofolate + H+ (R01655, EC 3.5.4.9). Catalysed by methylenetetrahydrofolate dehydrogenase (NADP+) / methenyltetrahydrofolate cyclohydrolase: M6B22_08315.
4) 10-Formyltetrahydrofolate <=> Tetrahydrofolate. Reaction R00943.

[Further reactions]
  Betaine aldehyde => Betaine. Betaine aldehyde + NAD+ + H2O <=> Betaine + NADH + 2 H+ (R02565, EC 1.2.1.8). Catalysed by betaine-aldehyde dehydrogenase: M6B22_06745, M6B22_10915.
  Betaine aldehyde => Betaine. Betaine aldehyde + NADP+ + H2O <=> Betaine + NADPH + 2 H+ (R02566, EC 1.2.1.8). Catalysed by betaine-aldehyde dehydrogenase: M6B22_06745, M6B22_10915.
  5-Methyltetrahydrofolate <=> Tetrahydrofolate. 5-Methyltetrahydrofolate + L-Homocysteine <=> Tetrahydrofolate + L-Methionine (R00946, EC 2.1.1.13). Catalysed by 5-methyltetrahydrofolate--homocysteine methyltransferase: metH (M6B22_21770).
  Tetrahydrofolate <=> 5,10-Methylenetetrahydrofolate. [Protein]-S8-aminomethyldihydrolipoyllysine + Tetrahydrofolate <=> Dihydrolipoylprotein + 5,10-Methylenetetrahydrofolate + Ammonia (R04125, EC 2.1.2.10). Catalysed by glycine cleavage system T protein (aminomethyltransferase): gcvT (M6B22_19115).
  5,10-Methylenetetrahydrofolate <=> Dihydrofolate. dUMP + 5,10-Methylenetetrahydrofolate <=> Dihydrofolate + dTMP (R02101, EC 2.1.1.45). Catalysed by thymidylate synthase: M6B22_07285.
  5,10-Methylenetetrahydrofolate <=> Tetrahydrofolate. 5,10-Methylenetetrahydrofolate + dUMP + NADPH + H+ <=> Tetrahydrofolate + dTMP + NADP+ (R06613, EC 2.1.1.148). Catalysed by thymidylate synthase (FAD): thyX (M6B22_01600).
  5,10-Methylenetetrahydrofolate => 5-Methyltetrahydrofolate. 5-Methyltetrahydrofolate + NAD+ <=> 5,10-Methylenetetrahydrofolate + NADH + H+ (R07168, EC 1.5.1.54). Catalysed by methylenetetrahydrofolate reductase (NADH): metF (M6B22_19955).
  5,10-Methenyltetrahydrofolate => Folinic acid. Folinic acid <=> 5,10-Methenyltetrahydrofolate + H2O (R02300, EC 2.1.2.10). Catalysed by glycine cleavage system T protein (aminomethyltransferase): gcvT.
  Folinic acid => 5,10-Methenyltetrahydrofolate. ATP + Folinic acid + H+ <=> ADP + Orthophosphate + 5,10-Methenyltetrahydrofolate (R02301, EC 6.3.3.2). Catalysed by 5-formyltetrahydrofolate cyclo-ligase: M6B22_14800.
  5,10-Methenyltetrahydrofolate => Tetrahydrofolate. 5'-Phosphoribosylglycinamide + 5,10-Methenyltetrahydrofolate + H2O <=> 5'-Phosphoribosyl-N-formylglycinamide + Tetrahydrofolate (R04326, EC 2.1.2.2). Catalysed by phosphoribosylglycinamide formyltransferase 1: purN (M6B22_08330).
  10-Formyltetrahydrofolate => Tetrahydrofolate. 10-Formyltetrahydrofolate + H2O <=> Formate + Tetrahydrofolate (R00944, EC 3.5.1.10). Catalysed by formyltetrahydrofolate deformylase: purU (M6B22_01920).
  10-Formyltetrahydrofolate <=> Tetrahydrofolate. 10-Formyltetrahydrofolate + 5'-Phosphoribosylglycinamide <=> Tetrahydrofolate + 5'-Phosphoribosyl-N-formylglycinamide (R04325, EC 2.1.2.2). Catalysed by phosphoribosylglycinamide formyltransferase 1: purN.
  10-Formyltetrahydrofolate <=> Tetrahydrofolate. 10-Formyltetrahydrofolate + 1-(5'-Phosphoribosyl)-5-amino-4-imidazolecarboxamide <=> Tetrahydrofolate + 1-(5'-Phosphoribosyl)-5-formamido-4-imidazolecarboxamide (R04560, EC 2.1.2.3). Catalysed by phosphoribosylaminoimidazolecarboxamide formyltransferase / IMP cyclohydrolase: purH (M6B22_08325).

[Other genes on the map]
  gcvP (M6B22_21185): aminomethyl-transferring glycine dehydrogenase [K00281; EC 1.4.4.2]
  lpdA (M6B22_19105): dihydrolipoyl dehydrogenase [K00382; EC 1.8.1.4]
  gcvH (M6B22_21155): glycine cleavage system H protein [K02437]

Name of this pathway: One carbon pool by folate - Jatrophihabitans cynanchi
KEGG pathway jcy00670
Class: Metabolism > Metabolism of cofactors and vitamins

[Modules complete in this genome]
  Methionine degradation (M00035)
  Glycine cleavage system (M00621)
